Folate transport and metabolism - Aminipila terrae
KEGG pathway amic04981
Organism: Aminipila terrae (Prokaryotes > Bacteria > Clostridia > Aminipila)
The steps and any description are KEGG's general ones. This genome's genes are matched to them by orthology.
Class: Organismal Systems > Digestive system

[Genes]
  Ami3637_10680: dihydrofolate reductase [K00287; EC 1.5.1.3]
  Ami3637_07380: aminotransferase class I/II-fold pyridoxal phosphate-dependent enzyme [K00600; EC 2.1.2.1]
  thyA (Ami3637_10670): thymidylate synthase [K00560; EC 2.1.1.45]
